Organism: Fonsecaea nubica. Proteins placed by automatic annotation (unreviewed entries).

Sub-pathway: phosphatidylglycerol from CDP-diacylglycerol
Step 1 of 2: CDP-diacylglycerol--glycerol-3-phosphate 1-phosphatidyltransferase (EC 2.7.8.5). Genes: AYO20_09936 (A0A178CBR0)
  a CDP-1,2-diacyl-sn-glycerol + sn-glycerol 3-phosphate = a 1,2-diacyl-sn-glycero-3-phospho-(1'-sn-glycero-3'-phosphate) + CMP + H(+) [RHEA:12593]

Pathway: phosphatidylglycerol biosynthesis (phospholipid metabolism) in Fonsecaea nubica.
